Pathway: Tight junction - Capra hircus (goat)
KEGG pathway chx04530
Organism: Capra hircus (goat) (Eukaryotes > Animals > Mammals > Artiodactyla)
The steps and any description are KEGG's general ones. This genome's genes are matched to them by orthology.
Class: Cellular Processes > Cellular community - eukaryotes

Tight junctions (TJs) are essential for establishing a selectively permeable barrier to diffusion through the paracellular space between neighboring cells. TJs are composed of at least three types of transmembrane protein -occludin, claudin and junctional adhesion molecules (JAMs)- and a cytoplasmic 'plaque' consisting of many different proteins that form large complexes. These are proposed to be involved in junction assembly, barrier regulation, cell polarity, gene transcription, and other pathways.

Interactions and regulation (reference wiring, genes placed by orthology):
CRB3 binds PARD6B/PARD6A/PARD6G and PALS1.
PARD6B/PARD6A/PARD6G binds PALS1 and PRKCI/PRKCZ.
PRKCI/PRKCZ binds AMOT/AMOTL2/AMOTL1.
PRKCI/PRKCZ activates PARD3 and LLGL2/LLGL1 by phosphorylation.
AMOT/AMOTL2/AMOTL1 inhibits ARHGAP17.
ARHGAP17 inhibits CDC42 and RAC1.
PARD3 inhibits TIAM1.
TIAM1 activates RAC1.
LLGL2/LLGL1 binds DLG1 and SCRIB.
PALS1 binds MPP4, PATJ and MPDZ.
PATJ binds AMOT/AMOTL2/AMOTL1.
MPDZ binds AMOT/AMOTL2/AMOTL1.
CDC42 activates PARD6B/PARD6A/PARD6G.
PPP2CA group (PPP2CA, PPP2CB, PPP2R1B, PPP2R1A, PPP2R2B, PPP2R2A, PPP2R2C, 108637886 [PPP2C]) inhibits PRKCI/PRKCZ by dephosphorylation.
NF2 inhibits AMOT/AMOTL2/AMOTL1.
CLDN4 group (CLDN4, CLDN2, CLDN23, CLDN10, CLDN12, CLDN20, CLDN19, CLDN11, CLDN15, CLDN3, CLDN14, CLDN25, CLDN8, CLDN17, CLDN24, CLDN6, CLDN9, CLDN18, CLDN7, CLDN16, CLDN1, CLDN34, CLDN5, 102186369 [CLDN]) binds CLDN4 group.
CLDN4 group binds TJP3, PARD3 and TJP1.
TJP3 binds PATJ.
TJP1 binds TJAP1.
TJAP1 binds the complex of DLG3 + DLG2.
TJP1 binds CGN and CGNL1.
CGN activates GATA4.
CGN inhibits ARHGEF2.
ARHGEF2 activates RHOA.
RHOA activates GATA4.
GATA4 induces expression of CLDN4 group.
CGNL1 inhibits ARHGEF2.
OCLN binds OCLN.
OCLN binds PARD3 and TJP1.
F11R/JAM2 binds F11R/JAM2.
F11R/JAM2 binds PARD3 and TJP1.
POPDC1 binds POPDC1.
POPDC1 binds TJP1.
NEDD4/NEDD4L ubiquitinates DLG3.
MARVELD3 binds MARVELD3.
MARVELD3 inhibits MAP3K1.
MAP3K1 activates MAPK8/MAPK9/MAPK10 by phosphorylation.
MAPK8/MAPK9/MAPK10 activates JUN by phosphorylation.
JUN induces expression of CD1E group (CD1E, 102168221 [CD1], 102175634 [CD1], 102178587 [CD1], 102179433 [CD1], 102179999 [CD1], 102180271 [CD1], 102182494 [CD1], 102183142 [CD1], 102189921 [CD1], 102191288 [CD1], 108635602 [CD1]).
TJP1 inhibits YBX3/102183950 [CSDA]/108634684 [CSDA].
CFTR binds TJP1 and NHERF1.
NHERF1 binds EZR/RDX/MSN.
EZR/RDX/MSN binds ACTG1/ACTB.
HSPA4 inhibits TJP1.
The complex of CDK4 + SYMPK + YBX3/102183950 [CSDA]/108634684 [CSDA] binds CDK4.
The complex of CDK4 + SYMPK + YBX3/102183950 [CSDA]/108634684 [CSDA] activates CCND1.
The complex of CDK4 + SYMPK + YBX3/102183950 [CSDA]/108634684 [CSDA] induces expression of PCNA.
The complex of CDK4 + SYMPK + YBX3/102183950 [CSDA]/108634684 [CSDA] represses expression of ERBB2 and RUNX1.
Calcium cation activates MAP3K5.
MAP3K5 activates MAP2K7.
MAP2K7 activates MAPK8/MAPK9/MAPK10.
MAPK8/MAPK9/MAPK10 activates SRC.
SRC activates TJP1 and OCLN by phosphorylation.
PRKCE activates EZR/RDX/MSN by phosphorylation.
TJP1 binds CTTN/HCLS1 and VASP.
CGN binds 102170412 [ARHGEF18].
102170412 [ARHGEF18] activates RHOA.
102170412 [ARHGEF18] binds PATJ.
RHOA activates ROCK1/ROCK2.
ROCK1/ROCK2 activates MYL2.
CTTN/HCLS1 binds ACTR2 group (ACTR2, ACTR3, ACTR3B, ARPC5, ARPC5L, ARPC4, ARPC3, ARPC1B, ARPC1A, ARPC2, 108634517 [ACTR3]), ACTG1/ACTB and WHAMM/WAS.
PPP2CA group inhibits OCLN by dephosphorylation.
The complex of ACTR2 group + ACTG1/ACTB + WHAMM/WAS binds ACTR2 group.
PARD3 activates PATJ.
RAB13 inhibits PRKACB/PRKACA.
PRKACB/PRKACA activates VASP by phosphorylation.
IGSF5 binds IGSF5.
IGSF5 binds MAGI1.
MAGI1 binds SYNPO and ACTN1/ACTN4.
ACTN1/ACTN4 binds MICALL2.
MICALL2 binds RAB8A/RAB8B and RAB13.
PRKCI/PRKCZ inhibits EPB41L4B by phosphorylation.
PRKCI/PRKCZ binds PARD6B/PARD6A/PARD6G.
PRKCI/PRKCZ activates STK11 by phosphorylation.
EPB41L4B activates 102170412 [ARHGEF18].
STK11 activates PRKAA2 group (PRKAA2, PRKAA1, PRKAB2, PRKAB1, PRKAG3, PRKAG1, PRKAG2) by phosphorylation.
STK11 activates 102170412 [ARHGEF18].
PRKAA2 group indirectly activates MYL2 by phosphorylation.
MYL2 activates MYH10 group (MYH10, MYH11, MYH9, MYH14, MYL6, MYL6B, MYL9, 102168967 [MYL6], 102174891 [MYL12], 102175348 [MYL12]).
ACTG1/ACTB binds SYNPO and ACTN1/ACTN4.
MARVELD2 binds MARVELD2.
MARVELD2 binds TJP1 and TUBA8 group (TUBA8, TUBA1A, TUBAL3, TUBA1C, 102173837 [TUBA], 102177846 [TUBA], 102178119 [TUBA], 102178426 [TUBA], 102178700 [TUBA], 102187765 [TUBA]).
TUBA8 group activates CDC42.
CDC42 activates WHAMM/WAS.
WHAMM/WAS binds ACTR2 group and ACTG1/ACTB.
ACTR2 group binds ACTG1/ACTB.
TJP1 binds TUBA8 group.
F11R binds F11R.
F11R binds AFDN.
AFDN binds TJP1/TJP2 and RAP1A.
RAP1A indirectly activates ITGB1.
TJP1/TJP2 binds RAPGEF2.
RAPGEF2 activates RAP2C/108638534 [RAP2C].
RAP2C/108638534 [RAP2C] inhibits RHOA.
F11R binds RAPGEF6 and TJP1/TJP2.
RAPGEF6 activates RAP1A.

Genes:
ACTG1 (100860883): actin, cytoplasmic 2 [K05692]
MAPK8 (100861087): mitogen-activated protein kinase 8 isoform X1 [K04440; EC 2.7.11.24]
PRKAG3 (100861301): 5'-AMP-activated protein kinase subunit gamma-3 [K07200]
102168221: T-cell surface glycoprotein CD1 [K06448]
CTTN (102168332): src substrate cortactin isoform X1 [K06106]
PALS1 (102168546): MAGUK p55 subfamily member 5 isoform X3 [K06091]
RDX (102168557): radixin isoform X1 [K05762]
PRKACB (102168790): cAMP-dependent protein kinase catalytic subunit beta isoform X1 [K04345; EC 2.7.11.11]
MPDZ (102168826): multiple PDZ domain protein isoform X1 [K06095]
102168967: myosin light polypeptide 6-like [K12751]
PRKCE (102169016): protein kinase C epsilon type isoform X1 [K18050; EC 2.7.11.13]
DLG2 (102169162): disks large homolog 2 isoform X12 [K12075]
CCND1 (102169650): G1/S-specific cyclin-D1 [K04503]
AMOTL2 (102169708): angiomotin-like protein 2 isoform X1 [K06104]
PRKAB2 (102169928): 5'-AMP-activated protein kinase subunit beta-2 [K07199]
PPP2R1B (102170070): serine/threonine-protein phosphatase 2A 65 kDa regulatory subunit A beta isoform isoform X1 [K03456]
ARPC1B (102170108): actin-related protein 2/3 complex subunit 1B [K05757]
NEDD4L (102170194): E3 ubiquitin-protein ligase NEDD4-like isoform X1 [K13305; EC 2.3.2.26]
CLDN4 (102170379): claudin-4 [K06087]
MYL6 (102170394): myosin light polypeptide 6 isoform X1 [K12751]
MAPK9 (102170408): mitogen-activated protein kinase 9 isoform X1 [K04440; EC 2.7.11.24]
102170412: rho guanine nucleotide exchange factor 18 [K21066]
TIAM1 (102170463): T-lymphoma invasion and metastasis-inducing protein 1 isoform X1 [K05731]
POPDC1 (102170518): blood vessel epicardial substance [K21108]
PPP2R2B (102170971): serine/threonine-protein phosphatase 2A 55 kDa regulatory subunit B beta isoform isoform X2 [K04354]
ROCK1 (102171022): rho-associated protein kinase 1 [K04514; EC 2.7.11.39]
PRKAA2 (102171295): 5'-AMP-activated protein kinase catalytic subunit alpha-2 [K07198; EC 2.7.11.31]
CDK4 (102171306): cyclin-dependent kinase 4 [K02089; EC 2.7.11.22]
MYL6B (102171409): myosin light chain 6B [K12751]
ARPC1A (102172116): actin-related protein 2/3 complex subunit 1A [K05757]
YBX3 (102172132): Y-box-binding protein 3 isoform X1 [K06099]
MAP3K5 (102172156): mitogen-activated protein kinase kinase kinase 5 [K04426; EC 2.7.11.25]
PCNA (102172276): proliferating cell nuclear antigen [K04802]
RAB8B (102172357): ras-related protein Rab-8B [K07902]
CLDN2 (102172421): claudin-2 [K06087]
HSPA4 (102172434): heat shock 70 kDa protein 4 [K09489]
ARPC5 (102172564): actin-related protein 2/3 complex subunit 5 [K05754]
MPP4 (102172672): MAGUK p55 subfamily member 4 [K21109]
EPB41L4B (102172718): band 4.1-like protein 4B isoform X1 [K21111]
CLDN23 (102173066): claudin-23 [K06087]
MAP2K7 (102173178): dual specificity mitogen-activated protein kinase kinase 7 isoform X1 [K04431; EC 2.7.12.2]
PRKACA (102173379): cAMP-dependent protein kinase catalytic subunit alpha [K04345; EC 2.7.11.11]
RAC1 (102173438): ras-related C3 botulinum toxin substrate 1 isoform X1 [K04392]
LLGL2 (102173503): lethal(2) giant larvae protein homolog 2 isoform X1 [K06094]
DLG3 (102173541): disks large homolog 3 isoform X1 [K21098]
102173837: tubulin alpha-3 chain isoform X1 [K07374]
SYMPK (102173962): symplekin [K06100]
PARD6B (102174045): partitioning defective 6 homolog beta [K06093]
ACTR2 (102174218): actin-related protein 2 [K17260]
TJP3 (102174294): tight junction protein ZO-3 isoform X1 [K06097]
CLDN10 (102174403): claudin-10 isoform X1 [K06087]
CACNA1D (102174706): voltage-dependent L-type calcium channel subunit alpha-1D [K04851]
102174891: myosin regulatory light polypeptide 9 isoform X2 [K12757]
PPP2CA (102175016): serine/threonine-protein phosphatase 2A catalytic subunit alpha isoform [K04382; EC 3.1.3.16]
CLDN12 (102175266): claudin-12 [K06087]
102175348: myosin regulatory light chain 12B [K12757]
F11R (102175451): junctional adhesion molecule A [K06089]
102175634: T-cell surface glycoprotein CD1 [K06448]
ARPC3 (102175884): actin-related protein 2/3 complex subunit 3 [K05756]
ACTR3 (102176276): actin-related protein 3 [K18584]
TUBA8 (102176404): tubulin alpha-8 chain [K07374]
CLDN20 (102176608): claudin-20 [K06087]
MSN (102176772): moesin [K05763]
CD1E (102176927): T-cell surface glycoprotein CD1e, membrane-associated [K06448]
RAP1A (102176930): ras-related protein Rap-1A [K04353]
ACTN1 (102176966): alpha-actinin-1 isoform X1 [K05699]
CLDN19 (102177119): claudin-19 [K06087]
MYH10 (102177371): myosin-10 isoform X1 [K10352]
TUBA1A (102177410): tubulin alpha-1A chain [K07374]
MYH11 (102177493): myosin-11 isoform X1 [K10352]
CLDN11 (102177753): claudin-11 [K06087]
WHAMM (102177840): WASP homolog-associated protein with actin, membranes and microtubules [K20479]
102177846: tubulin alpha-4A chain [K07374]
RUNX1 (102178020): runt-related transcription factor 1 [K08367]
CGN (102178031): cingulin [K06102]
CLDN15 (102178033): claudin-15 isoform X1 [K06087]
MYH9 (102178047): myosin-9 [K10352]
ITGB1 (102178060): integrin beta-1 precursor [K05719]
MYL9 (102178087): myosin regulatory light polypeptide 9 isoform X1 [K12755]
102178119: tubulin alpha-1D chain [K07374]
102178426: LOW QUALITY PROTEIN: tubulin alpha-1C chain [K07374]
DLG1 (102178485): disks large homolog 1 isoform X3 [K12076]
102178587: T-cell surface glycoprotein CD1 [K06448]
TJP1 (102178667): tight junction protein ZO-1 isoform X1 [K05701]
MAGI1 (102178670): membrane-associated guanylate kinase, WW and PDZ domain-containing protein 1 isoform X9 [K05631]
102178700: tubulin alpha-1B chain [K07374]
CLDN3 (102178787): claudin-3 [K06087]
PRKCI (102179047): protein kinase C iota type [K06069; EC 2.7.11.13]
IGSF5 (102179049): immunoglobulin superfamily member 5 isoform X1 [K06786]
CLDN14 (102179140): claudin-14 [K06087]
CLDN25 (102179399): putative claudin-25 [K06087]
TJAP1 (102179429): tight junction-associated protein 1 [K06105]
102179433: T-cell surface glycoprotein CD1 [K06448]
CFTR (102179446): cystic fibrosis transmembrane conductance regulator [K05031; EC 5.6.1.6]
PRKAG1 (102179737): 5'-AMP-activated protein kinase subunit gamma-1 [K07200]
ACTN4 (102179802): alpha-actinin-4 isoform X1 [K05699]
ACTB (102179831): actin, cytoplasmic 1 [K05692]
MYL2 (102179873): myosin regulatory light chain 2, ventricular/cardiac muscle isoform [K10351]
102179999: T-cell surface glycoprotein CD1 [K06448]
RAB8A (102180027): ras-related protein Rab-8A [K07901]
TJP2 (102180039): tight junction protein ZO-2 isoform X1 [K06098]
102180271: T-cell surface glycoprotein CD1 [K06448]
PRKAG2 (102180727): 5'-AMP-activated protein kinase subunit gamma-2 isoform X1 [K07200]
RHOA (102181169): transforming protein RhoA [K04513]
PRKAA1 (102181338): 5'-AMP-activated protein kinase catalytic subunit alpha-1 isoform X1 [K07198; EC 2.7.11.31]
HCLS1 (102181434): hematopoietic lineage cell-specific protein [K06106]
LLGL1 (102181627): lethal(2) giant larvae protein homolog 1 isoform X1 [K06094]
ROCK2 (102181692): rho-associated protein kinase 2 isoform X1 [K17388; EC 2.7.11.39]
PRKAB1 (102181705): 5'-AMP-activated protein kinase subunit beta-1 [K07199]
ARHGEF2 (102181739): rho guanine nucleotide exchange factor 2 isoform X1 [K12791]
EZR (102181781): ezrin [K08007]
PPP2R2A (102181952): serine/threonine-protein phosphatase 2A 55 kDa regulatory subunit B alpha isoform isoform X1 [K04354]
ERBB2 (102181989): receptor tyrosine-protein kinase erbB-2 [K05083; EC 2.7.10.1]
PPP2CB (102182013): serine/threonine-protein phosphatase 2A catalytic subunit beta isoform [K04382; EC 3.1.3.16]
102182494: T-cell surface glycoprotein CD1 [K06448]
PPP2R1A (102182533): serine/threonine-protein phosphatase 2A 65 kDa regulatory subunit A alpha isoform [K03456]
CGNL1 (102182596): cingulin-like protein 1 isoform X1 [K21110]
RAB13 (102182649): ras-related protein Rab-13 isoform X1 [K06109]
SCRIB (102182705): LOW QUALITY PROTEIN: protein scribble homolog [K16175]
ACTR3B (102182759): actin-related protein 3B isoform X1 [K18584]
MAPK10 (102182774): mitogen-activated protein kinase 10 isoform X1 [K04440; EC 2.7.11.24]
CLDN8 (102182828): claudin-8 [K06087]
SRC (102182890): proto-oncogene tyrosine-protein kinase Src isoform X1 [K05704; EC 2.7.10.2]
CLDN17 (102183102): claudin-17 [K06087]
102183142: T-cell surface glycoprotein CD1 [K06448]
WAS (102183859): wiskott-Aldrich syndrome protein [K05747]
102183950: nuclease-sensitive element-binding protein 1-like [K06099]
ARHGAP17 (102184969): rho GTPase-activating protein 17 isoform X1 [K20638]
PARD3 (102185098): partitioning defective 3 homolog isoform X1 [K04237]
NEDD4 (102185187): E3 ubiquitin-protein ligase NEDD4 isoform X1 [K10591; EC 2.3.2.26]
JUN (102185423): transcription factor AP-1 [K04448]
PARD6A (102185594): partitioning defective 6 homolog alpha isoform X1 [K06093]
RAP2C (102185723): ras-related protein Rap-2c [K07839]
OCLN (102185782): occludin isoform X1 [K06088]
MARVELD3 (102185948): MARVEL domain-containing protein 3 isoform X1 [K21099]
MARVELD2 (102186054): MARVEL domain-containing protein 2 [K17291]
AMOTL1 (102186136): angiomotin-like protein 1 isoform X1 [K06104]
102186369: claudin [K06087]
PRKCZ (102186420): protein kinase C zeta type isoform X1 [K18952; EC 2.7.11.13]
NF2 (102186619): merlin isoform X1 [K16684]
CLDN24 (102186657): claudin [K06087]
ARPC5L (102186774): actin-related protein 2/3 complex subunit 5-like protein [K05754]
GATA4 (102186866): transcription factor GATA-4 isoform X1 [K09183]
TUBAL3 (102187059): tubulin alpha chain-like 3 [K07374]
PARD6G (102187092): partitioning defective 6 homolog gamma [K06093]
MAP3K1 (102187530): mitogen-activated protein kinase kinase kinase 1 isoform X2 [K04416; EC 2.7.11.25]
CLDN6 (102187730): claudin-6 [K06087]
102187765: tubulin alpha-3 chain [K07374]
RAPGEF2 (102187973): rap guanine nucleotide exchange factor 2 isoform X1 [K08018]
MYH14 (102187978): myosin-14 isoform X1 [K10352]
CLDN9 (102188006): claudin-9 [K06087]
STK11 (102188214): serine/threonine-protein kinase STK11 isoform X1 [K07298; EC 2.7.11.1]
PPP2R2C (102188298): protein phosphatase 2, regulatory subunit B, gamma isoform X1 [K04354]
PATJ (102188460): inaD-like protein isoform X1 [K06092]
AMOT (102188568): angiomotin [K16819]
CDC42 (102188638): cell division control protein 42 homolog isoform X1 [K04393]
CLDN18 (102188714): claudin-18 isoform X2 [K06087]
CLDN7 (102188896): claudin-7 [K06087]
CRB3 (102189115): protein crumbs homolog 3 [K06090]
VASP (102189153): vasodilator-stimulated phosphoprotein isoform X1 [K06274]
CLDN16 (102189431): LOW QUALITY PROTEIN: claudin-16 [K06087]
JAM2 (102189619): junctional adhesion molecule B isoform X1 [K06735]
CLDN1 (102189710): claudin-1 [K06087]
102189921: T-cell surface glycoprotein CD1 [K06448]
ARPC2 (102190179): actin-related protein 2/3 complex subunit 2 [K05758]
102191288: T-cell surface glycoprotein CD1 [K06448]
RAPGEF6 (102191417): rap guanine nucleotide exchange factor 6 isoform X2 [K08020]
SYNPO (106502362): synaptopodin isoform X1 [K21112]
AFDN (106502495): afadin isoform X1 [K05702]
NHERF1 (106503247): Na(+)/H(+) exchange regulatory cofactor NHE-RF1 [K13365]
ARPC4 (106503410): actin-related protein 2/3 complex subunit 4 [K05755]
MICALL2 (106503986): MICAL-like protein 2 isoform X1 [K21068]
CLDN34 (108634307): claudin-34 [K06087]
108634517: actin-related protein 3 [K18584]
108634684: Y-box-binding protein 3-like [K06099]
CLDN5 (108634709): claudin-5 [K06087]
108635602: T-cell surface glycoprotein CD1 [K06448]
TUBA1C (108636002): tubulin alpha-1C chain [K07374]
108637886: serine/threonine-protein phosphatase 2A catalytic subunit beta isoform [K04382; EC 3.1.3.16]
108638534: Ras-related protein Rap-2C [K07839]

Compounds on the reference map, across all species:
Calcium cation

Related pathways:
Adherens junction; Regulation of actin cytoskeleton

References:
Zihni C et al. Tight junctions: from simple barriers to multifunctional molecular gates. Nat Rev Mol Cell Biol 17:564-80 (2016) doi:10.1038/nrm.2016.80
Martin-Belmonte F and Perez-Moreno M. Epithelial cell polarity, stem cells and cancer. Nat Rev Cancer 12:23-38 (2011) doi:10.1038/nrc3169
Weber C et al. The role of junctional adhesion molecules in vascular inflammation. Nat Rev Immunol 7:467-77 (2007) doi:10.1038/nri2096
Miyoshi J and Takai Y. Molecular perspective on tight-junction assembly and epithelial polarity. Adv Drug Deliv Rev 57:815-55 (2005) doi:10.1016/j.addr.2005.01.008
Mertens AE et al. Tiam1 takes PARt in cell polarity. Trends Cell Biol 16:308-16 (2006) doi:10.1016/j.tcb.2006.04.001
Shin K et al. Tight junctions and cell polarity. Annu Rev Cell Dev Biol 22:207-35 (2006) doi:10.1146/annurev.cellbio.22.010305.104219
Kooistra MR et al. Rap1: a key regulator in cell-cell junction formation. J Cell Sci 120:17-22 (2007) doi:10.1242/jcs.03306
Gonzalez-Mariscal L et al. Crosstalk of tight junction components with signaling pathways. Biochim Biophys Acta 1778:729-56 (2008) doi:10.1016/j.bbamem.2007.08.018
Assemat E et al. Polarity complex proteins. Biochim Biophys Acta 1778:614-30 (2008) doi:10.1016/j.bbamem.2007.08.029
Iden S and Collard JG. Crosstalk between small GTPases and polarity proteins in cell polarization. Nat Rev Mol Cell Biol 9:846-59 (2008) doi:10.1038/nrm2521
Rosse C et al. PKC and the control of localized signal dynamics. Nat Rev Mol Cell Biol 11:103-12 (2010) doi:10.1038/nrm2847
Terry S et al. Rho signaling and tight junction functions. Physiology (Bethesda) 25:16-26 (2010) doi:10.1152/physiol.00034.2009
Russ PK et al. Bves modulates tight junction associated signaling. PLoS One 6:e14563 (2011) doi:10.1371/journal.pone.0014563
Citi S et al. Regulation of small GTPases at epithelial cell-cell junctions. Mol Membr Biol 28:427-44 (2011) doi:10.3109/09687688.2011.603101
Lickert H and Van Campenhout CA. Evolution of the Discs large gene family provides new insights into the establishment of apical epithelial polarity and the etiology of mental retardation. Commun Integr Biol 5:287-90 (2012) doi:10.4161/cib.19792
Spadaro D et al. The control of gene expression and cell proliferation by the epithelial apical junctional complex. Essays Biochem 53:83-93 (2012) doi:10.1042/bse0530083
Moleirinho S et al. The Angiomotins--from discovery to function. FEBS Lett 588:2693-703 (2014) doi:10.1016/j.febslet.2014.02.006
Rodriguez-Boulan E and Macara IG. Organization and execution of the epithelial polarity programme. Nat Rev Mol Cell Biol 15:225-42 (2014) doi:10.1038/nrm3775
Gonzalez-Mariscal L et al. Tight junctions and the regulation of gene expression. Semin Cell Dev Biol 36:213-23 (2014) doi:10.1016/j.semcdb.2014.08.009
Mack NA and Georgiou M. The interdependence of the Rho GTPases and apicobasal cell polarity. Small GTPases 5:10 (2014) doi:10.4161/21541248.2014.973768
Citi S et al. Epithelial junctions and Rho family GTPases: the zonular signalosome. Small GTPases 5:1-15 (2014) doi:10.4161/21541248.2014.973760
Zihni C and Terry SJ. RhoGTPase signalling at epithelial tight junctions: Bridging the GAP between polarity and cancer. Int J Biochem Cell Biol 64:120-5 (2015) doi:10.1016/j.biocel.2015.02.020
Nakano A and Takashima S. LKB1 and AMP-activated protein kinase: regulators of cell polarity. Genes Cells 17:737-47 (2012) doi:10.1111/j.1365-2443.2012.01629.x
Patrie KM et al. Interaction of two actin-binding proteins, synaptopodin and alpha-actinin-4, with the tight junction protein MAGI-1. J Biol Chem 277:30183-90 (2002) doi:10.1074/jbc.M203072200
Yamamura R et al. The interaction of JRAB/MICAL-L2 with Rab8 and Rab13 coordinates the assembly of tight junctions and adherens junctions. Mol Biol Cell 19:971-83 (2008) doi:10.1091/mbc.E07-06-0551
Monteiro AC et al. JAM-A associates with ZO-2, afadin, and PDZ-GEF1 to activate Rap2c and regulate epithelial barrier function. Mol Biol Cell 24:2849-60 (2013) doi:10.1091/mbc.E13-06-0298
